A KEGG organism pathway
Organism: Azospira oryzae (Prokaryotes > Bacteria > Betaproteobacteria > Azospira)
The steps and any description are KEGG's general ones. This genome's genes are matched to them by orthology.

## Reaction sequence 1 (genes listed for only part of it)
1) Pyruvate => (R)-2-Methylmalate. Reaction R07399. No gene is listed for this step.
2) (R)-2-Methylmalate <=> 2-Methylmaleate. (R)-2-Methylmalate <=> 2-Methylmaleate + H2O (R03896, EC 4.2.1.35). Catalysed by 3-isopropylmalate/(R)-2-methylmalate dehydratase large subunit: Dsui_3201; 3-isopropylmalate/(R)-2-methylmalate dehydratase small subunit: Dsui_3199.
3) 2-Methylmaleate <=> D-erythro-3-Methylmalate. 2-Methylmaleate + H2O <=> D-erythro-3-Methylmalate (R03898, EC 4.2.1.35). Catalysed by 3-isopropylmalate/(R)-2-methylmalate dehydratase large subunit: Dsui_3201; 3-isopropylmalate/(R)-2-methylmalate dehydratase small subunit: Dsui_3199.
4) D-erythro-3-Methylmalate <=> 2-Oxobutanoate. 2-Oxobutanoate + CO2 + NADH + H+ <=> D-erythro-3-Methylmalate + NAD+ (R00994, EC 1.1.1.85). Catalysed by 3-isopropylmalate dehydrogenase: Dsui_3198.

## Further reactions
- Pyruvate => (S)-2-Acetolactate. (S)-2-Acetolactate + CO2 <=> 2 Pyruvate (R00226, EC 2.2.1.6). Catalysed by acetolactate synthase I/II/III large subunit: Dsui_1925, Dsui_3529; acetolactate synthase I/III small subunit: Dsui_3528, Dsui_1926.
- Itaconate <=> Itaconyl-CoA. ATP + Itaconate + CoA <=> ADP + Orthophosphate + Itaconyl-CoA (R02404, EC 6.2.1.5). Catalysed by succinyl-CoA synthetase alpha subunit: Dsui_1446; succinyl-CoA synthetase beta subunit: Dsui_1445.

The pathway described above: C5-Branched dibasic acid metabolism - Azospira oryzae
KEGG pathway dsu00660
Class: Metabolism > Carbohydrate metabolism
